MapMan bin: Solute transport > primary active transport > P-type ATPase superfamily > group-P2 ATPase activities > P2A-type calcium cation-transporting ATPase *(ECA)
Species: Solanum tuberosum
Database: MapMan bin assignment (Mercator4 v7, UniTato)
Identifier: 24.1.2.2.1
Parent bin: Solute transport > primary active transport > P-type ATPase superfamily > group-P2 ATPase activities

Genes assigned to this bin (4):
- Soltu.DM.01G035310
- Soltu.DM.07G008960
- Soltu.DM.07G008970
- Soltu.DM.11G026320
